Clusters of the STRING functional association network
Organism: Cronobacter sakazakii

Mixed, incl. DNA integration, and Transposase: AKE93421.1, AKE93422.1, AKE93423.1, AKE93424.1, AKE93425.1, AKE93426.1, CSK29544_02537, AKE95494.1, AKE95933.1, AKE95981.1, AKE95982.1, AKE95983.1, AKE95984.1, AKE95985.1, AKE95986.1, AKE95987.1, AKE95988.1, AKE97249.1, AKE97250.1, AKE97251.1, AKE97252.1, AKE97253.1, AKE97254.1, AKE97272.1, AKE97273.1, AKE97274.1, AKE97275.1, AKE97276.1, AKE97277.1, AKE97278.1, AKE97279.1, AKE97280.1, AKE97281.1, AKE97282.1, AKE97283.1, AKE97284.1, AKE97285.1, AKE97286.1, AKE97287.1, AKE97288.1
Mixed, incl. DNA integration, and Cytoskeletal protein binding: AKE93421.1, AKE93422.1, AKE93423.1, AKE93424.1, AKE93425.1, AKE93426.1, AKE97272.1, AKE97273.1, AKE97274.1, AKE97275.1, AKE97276.1, AKE97277.1, AKE97278.1, AKE97279.1, AKE97280.1, AKE97281.1, AKE97282.1, AKE97283.1, AKE97284.1, AKE97285.1, AKE97286.1, AKE97287.1, AKE97288.1
Mixed, incl. Cytoskeletal protein binding, and DNA integration: AKE93422.1, AKE97272.1, AKE97273.1, AKE97274.1, AKE97275.1, AKE97276.1, AKE97277.1, AKE97278.1, AKE97279.1, AKE97280.1, AKE97281.1, AKE97282.1, AKE97283.1, AKE97284.1, AKE97285.1, AKE97286.1, AKE97287.1, AKE97288.1
Mixed, incl. Cytoskeletal protein binding, and Protein of unknown function (DUF987): AKE97278.1, AKE97279.1, AKE97280.1, AKE97281.1, AKE97282.1, AKE97283.1, AKE97284.1, AKE97285.1, AKE97286.1, AKE97287.1, AKE97288.1
Mixed, incl. Protein of unknown function (DUF987), and Bacterial protein of unknown function (DUF905): AKE97282.1, AKE97283.1, AKE97284.1, AKE97285.1, AKE97286.1
Mixed, incl. DDE transposase retroviral integrase sub-family, and DDE transposase sub-family: AKE93422.1, AKE97272.1, AKE97273.1, AKE97274.1, AKE97275.1
Integrase, catalytic domain, and DNA integration: AKE93421.1, AKE93423.1, AKE93424.1, AKE93425.1, AKE93426.1
Mixed, incl. Transposase, and Protein of unknown function (DUF3313): AKE95933.1, AKE95981.1, AKE95982.1, AKE95983.1, AKE95984.1, AKE95985.1, AKE95986.1, AKE95987.1, AKE95988.1, AKE97249.1, AKE97250.1, AKE97251.1, AKE97252.1, AKE97253.1, AKE97254.1
Autolysis, and Chitinase class I: AKE95983.1, AKE95984.1, AKE95985.1, AKE95986.1, AKE95987.1
Mixed, incl. Transposase, and Helix-turn-helix domain: AKE97249.1, AKE97250.1, AKE97251.1, AKE97252.1, AKE97253.1, AKE97254.1
Mostly uncharacterized, incl. Lambda Phage CIII, and Protein of unknown function (DUF2737): AKE95040.1, AKE95041.1, AKE95042.1, AKE95043.1, AKE95044.1, AKE95045.1, AKE95046.1, AKE95047.1, AKE95048.1, AKE95049.1, AKE95050.1, AKE95052.1, AKE95053.1, AKE95054.1, AKE95055.1, AKE95056.1, AKE95057.1, AKE95058.1, AKE95059.1
Mostly uncharacterized, incl. Lambda Phage CIII, and Protein of unknown function (DUF2737): AKE95046.1, AKE95047.1, AKE95048.1, AKE95049.1, AKE95050.1, AKE95052.1, AKE95053.1, AKE95054.1, AKE95055.1, AKE95056.1, AKE95057.1
Mixed, incl. Lambda Phage CIII, and HNH nucleases: AKE95050.1, AKE95052.1, AKE95053.1, AKE95054.1, AKE95055.1, AKE95056.1
Mostly uncharacterized, incl. DNA recombination: AKE95040.1, AKE95041.1, AKE95042.1, AKE95043.1, AKE95044.1, AKE95045.1
Cytoskeletal protein binding, and Protein of unknown function (DUF987): AKE95029.1, AKE95030.1, AKE95031.1, AKE95032.1, AKE95033.1
Mixed, incl. Transposition, DNA-mediated, and Serine dehydratase alpha chain: AKE93120.1, AKE93121.1, AKE93324.1, AKE93325.1, AKE93382.1, AKE93383.1, AKE93384.1, AKE93407.1, AKE93408.1, AKE93409.1, AKE93434.1, AKE93435.1, AKE93683.1, CSK29544_00721, AKE93846.1, AKE93847.1, AKE94355.1, AKE94356.1, AKE94357.1, AKE94375.1, AKE94376.1, AKE94570.1, AKE94571.1, AKE94572.1, AKE94668.1, AKE94669.1, AKE94800.1, AKE94801.1, AKE94802.1, AKE94803.1, AKE94804.1, AKE94921.1, AKE94922.1, AKE94923.1, AKE95008.1, AKE95009.1, AKE95324.1, AKE95325.1, AKE95328.1, AKE95329.1, AKE95330.1, AKE95507.1, AKE95508.1, AKE95667.1, AKE95668.1, AKE95822.1, AKE95823.1, AKE96161.1, AKE96162.1, AKE96527.1, AKE96528.1, AKE96529.1, AKE96854.1, AKE96855.1, AKE97056.1, AKE97057.1, AKE97189.1, AKE97190.1, AKE97191.1
Mixed, incl. Transposition, DNA-mediated, and Serine dehydratase alpha chain: AKE93120.1, AKE93121.1, AKE93324.1, AKE93325.1, AKE93382.1, AKE93383.1, AKE93384.1, AKE93407.1, AKE93408.1, AKE93409.1, AKE93434.1, AKE93435.1, AKE93683.1, CSK29544_00721, AKE93846.1, AKE93847.1, AKE94355.1, AKE94356.1, AKE94357.1, AKE94375.1, AKE94376.1, AKE94570.1, AKE94571.1, AKE94572.1, AKE94668.1, AKE94669.1, AKE94800.1, AKE94801.1, AKE94802.1, AKE94803.1, AKE94804.1, AKE94921.1, AKE94922.1, AKE94923.1, AKE95008.1, AKE95009.1, AKE95324.1, AKE95325.1, AKE95507.1, AKE95508.1, AKE95667.1, AKE95668.1, AKE95822.1, AKE95823.1, AKE96161.1, AKE96162.1, AKE96854.1, AKE96855.1, AKE97056.1, AKE97057.1, AKE97189.1, AKE97190.1, AKE97191.1
Mixed, incl. Thioredoxin, and Cation/H+ exchanger: AKE97266.1, AKE97267.1, AKE97268.1, AKE97269.1, AKE97270.1, AKE97271.1
Mixed, incl. Transposition, DNA-mediated, and Serine dehydratase alpha chain: AKE93120.1, AKE93121.1, AKE93324.1, AKE93325.1, AKE93382.1, AKE93383.1, AKE93384.1, AKE93407.1, AKE93408.1, AKE93409.1, AKE93434.1, AKE93435.1, AKE93683.1, CSK29544_00721, AKE93846.1, AKE93847.1, AKE94375.1, AKE94376.1, AKE94570.1, AKE94571.1, AKE94572.1, AKE94668.1, AKE94669.1, AKE94800.1, AKE94801.1, AKE94802.1, AKE94803.1, AKE94804.1, AKE94921.1, AKE94922.1, AKE94923.1, AKE95008.1, AKE95009.1, AKE95324.1, AKE95325.1, AKE95507.1, AKE95508.1, AKE95667.1, AKE95668.1, AKE95822.1, AKE95823.1, AKE96161.1, AKE96162.1, AKE96854.1, AKE96855.1, AKE97056.1, AKE97057.1
Transposition, DNA-mediated: AKE93120.1, AKE93121.1, AKE93324.1, AKE93325.1, AKE93382.1, AKE93383.1, AKE93384.1, AKE93407.1, AKE93408.1, AKE93409.1, AKE93434.1, AKE93435.1, AKE93683.1, CSK29544_00721, AKE93846.1, AKE93847.1, AKE94375.1, AKE94376.1, AKE94668.1, AKE94669.1, AKE94800.1, AKE94801.1, AKE94802.1, AKE94803.1, AKE94804.1, AKE95008.1, AKE95009.1, AKE95324.1, AKE95325.1, AKE95507.1, AKE95508.1, AKE95667.1, AKE95668.1, AKE95822.1, AKE95823.1, AKE96161.1, AKE96162.1, AKE96854.1, AKE96855.1, AKE97056.1, AKE97057.1
Transposition, DNA-mediated: AKE93382.1, AKE93383.1, AKE93384.1, AKE93407.1, AKE93408.1, AKE93409.1, AKE93434.1, AKE93435.1, AKE93683.1, CSK29544_00721, AKE93846.1, AKE93847.1, AKE94375.1, AKE94376.1, AKE94668.1, AKE94669.1, AKE94800.1, AKE94801.1, AKE94802.1, AKE94803.1, AKE94804.1, AKE95008.1, AKE95009.1, AKE95324.1, AKE95325.1, AKE95507.1, AKE95508.1, AKE95667.1, AKE95668.1, AKE95822.1, AKE95823.1, AKE96161.1, AKE96162.1, AKE96854.1, AKE96855.1
Transposition, DNA-mediated: AKE93382.1, AKE93383.1, AKE93384.1, AKE93407.1, AKE93408.1, AKE93409.1, AKE93434.1, AKE93435.1, AKE93683.1, CSK29544_00721, AKE94800.1, AKE94801.1, AKE94802.1, AKE94803.1, AKE94804.1, AKE95008.1, AKE95009.1, AKE95324.1, AKE95325.1, AKE95507.1, AKE95508.1, AKE95667.1, AKE95668.1, AKE95822.1, AKE95823.1, AKE96161.1, AKE96162.1, AKE96854.1, AKE96855.1
Transposition, DNA-mediated: AKE93382.1, AKE93383.1, AKE93384.1, AKE93407.1, AKE93408.1, AKE93409.1, AKE93434.1, AKE93435.1, AKE93683.1, CSK29544_00721, AKE94800.1, AKE94801.1, AKE94802.1, AKE95507.1, AKE95508.1, AKE95667.1, AKE95668.1, AKE95822.1, AKE95823.1, AKE96161.1, AKE96162.1, AKE96854.1, AKE96855.1
Transposition, DNA-mediated: AKE93382.1, AKE93383.1, AKE93384.1, AKE93407.1, AKE93408.1, AKE93409.1, AKE93434.1, AKE93435.1, AKE94800.1, AKE94801.1, AKE94802.1, AKE95507.1, AKE95508.1, AKE95667.1, AKE95668.1, AKE96854.1, AKE96855.1
DDE transposase sub-family, and Transposition, DNA-mediated: AKE93382.1, AKE93383.1, AKE93384.1, AKE93407.1, AKE93408.1, AKE93409.1, AKE94800.1, AKE94801.1, AKE94802.1, AKE95667.1, AKE95668.1
Transposition, DNA-mediated: AKE93382.1, AKE93383.1, AKE93384.1, AKE95667.1, AKE95668.1
Nuclear lumen, and Transposition, DNA-mediated: AKE95502.1, AKE95503.1, AKE95504.1, AKE95505.1, AKE95506.1
Mixed, incl. Reactive oxygen species metabolic process, and Thioredoxin domain: rsd, trxA, AKE93783.1, AKE94247.1, AKE94248.1, msrA, katG, rpoS, AKE95383.1, tpx, AKE96379.1, AKE96400.1, msrB, AKE96702.1, AKE96952.1, AKE96953.1
Reactive oxygen species metabolic process, and Thioredoxin domain: trxA, AKE93783.1, msrA, katG, tpx, AKE96379.1, AKE96400.1, msrB, AKE96702.1, AKE96952.1, AKE96953.1
Mixed, incl. Oligogalacturonate-specific porin protein (KdgM), and Phosphotransferase enzyme family: AKE93200.1, AKE96428.1, AKE96429.1, AKE96431.1, AKE96432.1
Mixed, incl. AsmA family, and Xanthine/uracil permease: AKE93956.1, AKE93957.1, AKE93958.1, AKE93959.1, AKE93960.1, AKE93961.1
Thioredoxin domain, and Superoxide metabolic process: trxA, AKE93783.1, tpx, AKE96702.1, AKE96952.1, AKE96953.1
Mixed, incl. HNH nuclease, and Endonuclease: AKE93332.1, AKE93333.1, AKE93334.1, AKE93335.1, AKE93336.1
Uncharacterized: AKE93341.1, AKE93342.1, AKE93343.1, AKE93344.1, AKE93345.1
Mixed, incl. Lysozyme inhibitor LprI, and Putative peptidoglycan binding domain: AKE97235.1, AKE97236.1, AKE97237.1, AKE97238.1, AKE97239.1, AKE97240.1, AKE97241.1
Mostly uncharacterized, incl. Encapsulin nanocompartment: AKE97308.1, AKE97309.1, AKE97310.1, AKE97311.1, AKE97312.1, AKE97313.1, AKE97314.1
Mixed, incl. RNA polymerase sigma-70, and Oxidoreductase activity, acting on metal ions: rsd, AKE94247.1, AKE94248.1, rpoS, AKE95383.1
Mixed, incl. tRNA threonylcarbamoyladenosine modification, and rRNA catabolic process: AKE93973.1, AKE93974.1, tsaD, AKE95705.1, AKE95707.1, AKE95708.1
Mixed, incl. Cell shape, and Cell division site: AKE93027.1, AKE93081.1, ftsZ, ftsA, ftsQ, ddl, murC, murG, ftsW, murD, mraY, murF, murE, ftsI, ftsL, rsmH, mraZ, glmM, murA, AKE93573.1, AKE93574.1, AKE93575.1, AKE93576.1, AKE93577.1, AKE93578.1, AKE93579.1, murB, AKE93898.1, glmS, glmU, AKE94000.1, AKE94001.1, AKE94003.1, AKE94004.1, AKE94128.1, AKE94129.1, ftsE, AKE94132.1, AKE94193.1, AKE94341.1, AKE94411.1, mpl, AKE94663.1, AKE94707.1, ftsB, AKE94753.1, AKE94984.1, dadA, AKE95724.1, AKE96698.1, lolA, AKE96700.1, AKE96701.1, mrdA, mrdB, rlpA, ddl-2
Mixed, incl. Cell shape, and Cell division site: AKE93027.1, AKE93081.1, ftsZ, ftsA, ftsQ, ddl, murC, murG, ftsW, murD, mraY, murF, murE, ftsI, ftsL, rsmH, mraZ, glmM, murA, AKE93573.1, AKE93574.1, AKE93575.1, AKE93576.1, AKE93577.1, AKE93578.1, AKE93579.1, murB, AKE93898.1, glmS, glmU, AKE94193.1, AKE94341.1, AKE94411.1, mpl, AKE94663.1, AKE94707.1, ftsB, AKE94753.1, AKE94984.1, dadA, AKE95724.1, AKE96698.1, lolA, AKE96700.1, AKE96701.1, mrdA, mrdB, rlpA, ddl-2
